A KEGG organism pathway
Organism: Actinomyces gaoshouyii (Prokaryotes > Bacteria > Actinomycetota > Actinomyces)
Derived from the reference map by orthology, which does not show that the pathway is active here.

Reactions
- Daidzin => Daidzein. Daidzin + H2O <=> Daidzein + beta-D-Glucose (R13051, EC 3.2.1.21). Catalysed by beta-glucosidase: B6G06_05780.
- Genistin => Genistein. Genistin + H2O <=> Genistein + beta-D-Glucose (R13052, EC 3.2.1.21). Catalysed by beta-glucosidase: B6G06_05780.
- Isoquercitrin => Quercetin. Isoquercitrin + H2O <=> Quercetin + beta-D-Glucose (R13065, EC 3.2.1.21). Catalysed by beta-glucosidase: B6G06_05780.
- Naringenin 7-O-beta-D-glucoside => Naringenin. Naringenin 7-O-beta-D-glucoside + H2O <=> Naringenin + beta-D-Glucose (R13081, EC 3.2.1.21). Catalysed by beta-glucosidase: B6G06_05780.

This pathway is Degradation of flavonoids - Actinomyces gaoshouyii.
KEGG pathway actp00946
Class: Metabolism > Biosynthesis of other secondary metabolites

Flavonoids are polyphenolic compounds with the C6-C3-C6 skeleton structure. Natural flavonoids, including their O-glycoside and C-glycoside forms, are synthesized as plant secondary metabolites and thus ubiquitously found in foods of plant origin. Because of the potential health benefits of dietary flavonoids, there has been much interest in characterizing the involvement of gut microbiome and identifying key metabolites and their interactions. For example, equol metabolized from soy products is known to have estrogenic activity.
